# ABC transporters - Candidatus Accumulibacter cognatus
KEGG pathway acog02010
Organism: Candidatus Accumulibacter cognatus (Prokaryotes > Bacteria > Betaproteobacteria > Accumulibacter)
Genes are placed on KEGG's reference pathway by orthology. The organism may not use every step.
Only part of this genome's gene assignments is listed here.
Class: Environmental Information Processing > Membrane transport

Interactions and regulation (reference wiring, genes placed by orthology):
- Sulfate/Thiosulfate is linked to the complex of cysW + cysT (relation type not given).
- Orthophosphate is linked to the complex of pstA + pstC (relation type not given).
- L-Lysine/L-Arginine/L-Ornithine is linked to HWD57_12745 [argT] (relation type not given).
- Lipopolysaccharide is linked to HWD57_04940 [wzm] (relation type not given).
- L-Glutamate/L-Aspartate is linked to the complex of HWD57_09640 [gltL] + gltK (relation type not given).
- Spermidine/Putrescine is linked to HWD57_13210 [potB] (relation type not given).
- Molybdate is linked to modA (relation type not given).
- Lipoprotein is linked to HWD57_22030 [lolC_E_F] (relation type not given).
- Lipopolysaccharide is linked to the complex of lptB + lptG + lptF (relation type not given).
- Heme is linked to the complex of ccmA + ccmB (relation type not given).
- L-Valine/L-Leucine/L-Isoleucine is linked to the complex of HWD57_03535 [livF] + HWD57_16700 [livG]/HWD57_17600 [livG] + HWD57_03545 [livM] + HWD57_05475 [livK] (relation type not given).
- Urea is linked to the complex of urtE + urtD + urtC + urtB + urtA (relation type not given).
- Phospholipid is linked to mlaE (relation type not given).
- Cobalt ion is linked to cbiQ (relation type not given).
- Nickel is linked to cbiQ (relation type not given).

Genes:
- HWD57_16700: branched-chain amino acid ABC transporter ATP-binding protein/permease [K01995]
- HWD57_17600: ABC transporter ATP-binding protein [K01995]
- HWD57_03535: ABC transporter ATP-binding protein [K01996]
- HWD57_03545: branched-chain amino acid ABC transporter permease [K01998]
- HWD57_05475: ABC transporter substrate-binding protein [K01999]
- cbiQ (HWD57_04900): cobalt/nickel transport system permease protein [K02008]
- cbiQ (HWD57_05665): cobalt/nickel transport system permease protein [K02008]
- modA (HWD57_08385): molybdate transport system substrate-binding protein [K02020]
- modA (HWD57_22620): molybdate transport system substrate-binding protein [K02020]
- pstC (HWD57_16750): phosphate transport system permease protein [K02037]
- pstC (HWD57_19015): phosphate transport system permease protein [K02037]
- pstA (HWD57_16755): phosphate transport system permease protein [K02038]
- pstA (HWD57_19020): phosphate transport system permease protein [K02038]
- cysT (HWD57_01320): sulfate/thiosulfate transport system permease protein [K02046]
- cysT (HWD57_06175): sulfate/thiosulfate transport system permease protein [K02046]
- cysW (HWD57_06170): sulfate ABC transporter permease subunit CysW [K02047]
- mlaE (HWD57_06840): lipid asymmetry maintenance ABC transporter permease subunit MlaE [K02066]
- ccmA (HWD57_19330): heme exporter protein A [K02193; EC 7.6.2.5]
- ccmB (HWD57_19325): heme exporter protein B [K02194]
- ccmD (HWD57_19315): heme exporter protein D [K02196]
- lptB (HWD57_05305): lipopolysaccharide export system ATP-binding protein [K06861; EC 7.5.2.5]
- lptF (HWD57_00050): lipopolysaccharide export system permease protein [K07091]
- HWD57_04940: ABC transporter permease [K09690]
- HWD57_22030: lipoprotein-releasing ABC transporter permease subunit [K09808]
- ftsE (HWD57_01920): cell division transport system ATP-binding protein [K09812]
- gltK (HWD57_09635): glutamate/aspartate transport system permease protein [K10002]
- HWD57_09640: amino acid ABC transporter ATP-binding protein [K10004; EC 7.4.2.1]
- HWD57_12745: ABC transporter substrate-binding protein [K10013]
- HWD57_14275: peptidase domain-containing ABC transporter [K11004]
- HWD57_15930: peptidase domain-containing ABC transporter [K11004]
- HWD57_13210: ABC transporter permease [K11071]
- msbA (HWD57_11530): lipid A export permease/ATP-binding protein MsbA [K11085; EC 7.5.2.6]
- lptG (HWD57_00045): lipopolysaccharide export system permease protein [K11720]
- urtA (HWD57_08620): urea transport system substrate-binding protein [K11959]
- urtB (HWD57_08615): urea transport system permease protein [K11960]
- urtC (HWD57_08610): urea transport system permease protein [K11961]
- urtD (HWD57_08605): urea transport system ATP-binding protein [K11962]
- urtE (HWD57_08600): urea transport system ATP-binding protein [K11963]
- HWD57_06180: sulfate ABC transporter substrate-binding protein [K23163]
